A KEGG organism pathway
Organism: Rubinisphaera brasiliensis (Prokaryotes > Bacteria > Planctomycetota > Rubinisphaera)
Derived from the reference map by orthology, which does not show that the pathway is active here.

Reactions
L-Glutamate => 4-Aminobutanoate. L-Glutamate <=> 4-Aminobutanoate + CO2 (R00261, EC 4.1.1.15). Catalysed by glutamate decarboxylase: Plabr_1322.
Succinate semialdehyde => Succinate. Succinate semialdehyde + NAD+ + H2O <=> Succinate + NADH + H+ (R00713, EC 1.2.1.16, 1.2.1.24). Catalysed by succinate-semialdehyde dehydrogenase: Plabr_4454.
Succinate semialdehyde => Succinate. Succinate semialdehyde + NADP+ + H2O <=> Succinate + NADPH + H+ (R00714, EC 1.2.1.16). Catalysed by succinate-semialdehyde dehydrogenase: Plabr_4454.
Succinate <=> Fumarate. Quinone + Succinate <=> Hydroquinone + Fumarate (R02164, EC 1.3.5.1). Catalysed by succinate dehydrogenase flavoprotein subunit: Plabr_2860; succinate dehydrogenase iron-sulfur subunit: Plabr_2861; succinate dehydrogenase cytochrome b subunit: Plabr_2859.
Pyruvate => (S)-2-Acetolactate. (S)-2-Acetolactate + CO2 <=> 2 Pyruvate (R00226, EC 2.2.1.6). Catalysed by acetolactate synthase I/II/III large subunit: Plabr_2340; acetolactate synthase I/III small subunit: Plabr_3489.
Pyruvate => Acetyl-CoA. 2 Reduced ferredoxin + Acetyl-CoA + CO2 + 2 H+ <=> 2 Oxidized ferredoxin + Pyruvate + CoA (R01196, EC 1.2.7.11). Catalysed by 2-oxoglutarate/2-oxoacid ferredoxin oxidoreductase subunit alpha: Plabr_2853; 2-oxoglutarate/2-oxoacid ferredoxin oxidoreductase subunit beta: Plabr_2852.
Crotonoyl-CoA <=> (S)-3-Hydroxybutanoyl-CoA. (S)-3-Hydroxybutanoyl-CoA <=> Crotonoyl-CoA + H2O (R03026, EC 4.2.1.150, 4.2.1.17). Catalysed by short-chain-enoyl-CoA hydratase: Plabr_0433; 3-hydroxyacyl-CoA dehydrogenase / enoyl-CoA hydratase / 3-hydroxybutyryl-CoA epimerase: Plabr_2886.
(S)-3-Hydroxybutanoyl-CoA <=> Acetoacetyl-CoA. (S)-3-Hydroxybutanoyl-CoA + NAD+ <=> Acetoacetyl-CoA + NADH + H+ (R01975, EC 1.1.1.35). Catalysed by 3-hydroxyacyl-CoA dehydrogenase / enoyl-CoA hydratase / 3-hydroxybutyryl-CoA epimerase: Plabr_2886.
(S)-3-Hydroxybutanoyl-CoA <=> (R)-3-Hydroxybutanoyl-CoA (R03276, EC 5.1.2.3). Catalysed by 3-hydroxyacyl-CoA dehydrogenase / enoyl-CoA hydratase / 3-hydroxybutyryl-CoA epimerase: Plabr_2886.

Name of this pathway: Butanoate metabolism - Rubinisphaera brasiliensis
KEGG pathway pbs00650
Class: Metabolism > Carbohydrate metabolism
